L-valine degradation in Alishewanella aestuarii B11

Class: Amino-acid degradation. Proteins placed by automatic annotation (unreviewed entries).

Member: 3-hydroxyisobutyrate dehydrogenase (EC 1.1.1.31). Genes: AEST_14940 (J1Q393)
  3-hydroxy-2-methylpropanoate + NAD(+) = 2-methyl-3-oxopropanoate + NADH + H(+) [RHEA:17681]
